Oxidative Phosphorylation in Saccharomonospora azurea NA 128
Subsystem of EMBL GEMs Saccharomonospora azurea NA 128, a genome-scale metabolic model of Saccharomonospora azurea NA 128. It holds 22 reactions and 35 genes.
The model file names no subsystems; reactions are grouped by the subsystem or pathway that their identifiers have in BiGG, VMH, KEGG or MetaCyc, so a group may be only a fragment of its pathway.

1. Calcium transport via ABC system, EC 3.6.3.8
   ATP [cytosol] + H2O [cytosol] + Calcium [extracellular space] => ADP [cytosol] + Calcium [cytosol] + H+ [cytosol] + Phosphate [cytosol]

2. Cytochrome oxidase bd (ubiquinol-8: 2 protons)
   2 H+ [cytosol] + 0.5 O2 [cytosol] + Ubiquinol-8 [cytosol] => H2O [cytosol] + Ubiquinone-8 [cytosol] + 2 H+ [extracellular space]
   Genes: WP_005442756.1 and WP_005442757.1 and WP_005442759.1 and WP_005442760.1

3. Glucose dehydrogenase (ubiquinone-8 as acceptor) (periplasm)
   Ubiquinone-8 [cytosol] + D-Glucose [periplasm] + H2O [periplasm] => Ubiquinol-8 [cytosol] + D-Gluconate [periplasm] + H+ [periplasm]
   Genes: WP_005441044.1 or WP_005441911.1

4. Hydrogenase (ubiquinone-8: 2 protons)
   2 H+ [cytosol] + H2 [cytosol] + Ubiquinone-8 [cytosol] => Ubiquinol-8 [cytosol] + 2 H+ [extracellular space]
   Genes: WP_005443930.1 and WP_005443931.1

5. Hydrogenase (ubiquinone-8: 2 protons) (periplasm)
   2 H+ [cytosol] + H2 [cytosol] + Ubiquinone-8 [cytosol] => Ubiquinol-8 [cytosol] + 2 H+ [periplasm]
   Genes: WP_005443930.1 and WP_005443931.1

6. Hydrogenase (Demethylmenaquinone-8: 2 protons), EC 1.18.99.1
   2-Demethylmenaquinone 8 [cytosol] + 2 H+ [cytosol] + H2 [cytosol] => 2-Demethylmenaquinol 8 [cytosol] + 2 H+ [extracellular space]
   Genes: WP_005443930.1 and WP_005443931.1

7. Hydrogenase (Demethylmenaquinone-8: 2 protons) (periplasm), EC 1.18.99.1
   2-Demethylmenaquinone 8 [cytosol] + 2 H+ [cytosol] + H2 [cytosol] => 2-Demethylmenaquinol 8 [cytosol] + 2 H+ [periplasm]
   Genes: WP_005443930.1 and WP_005443931.1

8. L-Lactate dehydrogenase (ubiquinone), EC 1.1.2.3
   L-Lactate + Ubiquinone-8 => Pyruvate + Ubiquinol-8  (cytosol)
   Genes: WP_005444767.1 or (WP_005441967.1 and WP_005441969.1 and WP_005441972.1)

9. Pyruvate oxidase
   H2O + Pyruvate + Ubiquinone-8 => Acetate + CO2 + Ubiquinol-8  (cytosol)
   Genes: WP_005439162.1

10. NADH dehydrogenase (ubiquinone-8 )
   H+ + Nicotinamide adenine dinucleotide - reduced + Ubiquinone-8 => Nicotinamide adenine dinucleotide + Ubiquinol-8  (cytosol)
   Genes: WP_005444000.1

11. NADH dehydrogenase (demethylmenaquinone-8 & 0 protons)
   2-Demethylmenaquinone 8 + H+ + Nicotinamide adenine dinucleotide - reduced => 2-Demethylmenaquinol 8 + Nicotinamide adenine dinucleotide  (cytosol)
   Genes: WP_005444000.1

12. NADPH Quinone Reductase (Ubiquinone-8)
   H+ + Nicotinamide adenine dinucleotide phosphate - reduced + Ubiquinone-8 => Nicotinamide adenine dinucleotide phosphate + Ubiquinol-8  (cytosol)
   Genes: WP_005437574.1

13. NAD transhydrogenase, EC 1.6.1.3
   Nicotinamide adenine dinucleotide + Nicotinamide adenine dinucleotide phosphate - reduced => Nicotinamide adenine dinucleotide - reduced + Nicotinamide adenine dinucleotide phosphate  (cytosol)
   Genes: WP_005444241.1 and WP_005444242.1 and WP_005444243.1

14. Nitrate reductase (Ubiquinol-8)
   2 H+ [cytosol] + Nitrate [cytosol] + Ubiquinol-8 [cytosol] => H2O [cytosol] + Nitrite [cytosol] + Ubiquinone-8 [cytosol] + 2 H+ [extracellular space]
   Genes: WP_005437732.1 and WP_005437734.1 and WP_005437743.1 and WP_005437746.1

15. QRr
   H+ + Nicotinamide adenine dinucleotide phosphate - reduced + Ubiquinone => Nicotinamide adenine dinucleotide phosphate + Ubiquinol  (cytosol)
   Genes: WP_005442847.1

16. Thioredoxin reductase (NADPH), EC 1.8.1.9
   H+ + Nicotinamide adenine dinucleotide phosphate - reduced + Oxidized thioredoxin => Nicotinamide adenine dinucleotide phosphate + Reduced thioredoxin  (cytosol)
   Genes: WP_005437813.1 or WP_005438418.1 or WP_005440305.1 or WP_005440884.1 or WP_005442524.1

17. CYO1a
   2 H+ [cytosol] + 2 Ferricytochrome c [cytosol] + Ubiquinol [cytosol] => 2 H+ [extracellular space] + 2 Ferrocytochrome c C42H53FeN8O6S2 [cytosol] + Ubiquinone [cytosol]
   Genes: WP_005444300.1 and WP_005444301.1 and WP_005444302.1

18. CYO1b
   0.5 O2 + 2 Ferrocytochrome c C42H53FeN8O6S2 => H2O + 2 Ferricytochrome c  (cytosol)
   Genes: WP_005437569.1 and WP_005440458.1 and WP_005444295.1 and WP_005444299.1

19. Hydrogenase (menaquinone8: 2 protons) (periplasm)
   2 H+ [cytosol] + H2 [cytosol] + Menaquinone 8 [cytosol] => Menaquinol 8 [cytosol] + 2 H+ [periplasm]
   Genes: WP_005443930.1 and WP_005443931.1

20. Nitrate reductase (Menaquinol-8)
   2 H+ [cytosol] + Menaquinol 8 [cytosol] + Nitrate [cytosol] => H2O [cytosol] + Menaquinone 8 [cytosol] + Nitrite [cytosol] + 2 H+ [extracellular space]
   Genes: WP_005437732.1 and WP_005437734.1 and WP_005437743.1 and WP_005437746.1

21. L-Lactate dehydrogenase (menaquinone), EC 1.1.2.3
   L-Lactate + Menaquinone 8 => Menaquinol 8 + Pyruvate  (cytosol)
   Genes: WP_005444767.1 or (WP_005441967.1 and WP_005441969.1 and WP_005441972.1)

22. NADH dehydrogenase (menaquinone-8 & 0 protons)
   H+ + Menaquinone 8 + Nicotinamide adenine dinucleotide - reduced => Menaquinol 8 + Nicotinamide adenine dinucleotide  (cytosol)
   Genes: WP_005444000.1

Genes: WP_005444300.1, WP_005444301.1, WP_005444302.1, WP_005437569.1, WP_005440458.1, WP_005444295.1, WP_005444299.1, WP_005442756.1, WP_005442757.1, WP_005442759.1, WP_005442760.1, WP_005441044.1, WP_005441911.1, WP_005443930.1, WP_005443931.1, WP_005444767.1, WP_005441967.1, WP_005441969.1, WP_005441972.1, WP_005444000.1, WP_005437574.1, WP_005444241.1, WP_005444242.1, WP_005444243.1, WP_005437732.1, WP_005437734.1, WP_005437743.1, WP_005437746.1, WP_005439162.1, WP_005442847.1, WP_005437813.1, WP_005438418.1, WP_005440305.1, WP_005440884.1, WP_005442524.1